# Cellular respiration > oxidative phosphorylation > ATP synthase complex > membrane MF0 subcomplex > subunit g

Organism: Coffea canephora
Source: MapMan bin assignment (PLAZA 5.0)

Genes assigned to this bin (1):
- Cc06_g11040

Identifier: 2.4.6.1.5
Parent bin: Cellular respiration > oxidative phosphorylation > ATP synthase complex > membrane MF0 subcomplex
